Organism: Streptomyces fagopyri. Proteins placed by automatic annotation (unreviewed entries).

Sub-pathway: 7,8-dihydroneopterin triphosphate from GTP
Step 1 of 1: GTP cyclohydrolase I (EC 3.5.4.16). Genes: folE (GFH48_18710, A0A5Q0LEN8)
  GTP + H2O = 7,8-dihydroneopterin 3'-triphosphate + formate + H(+) [RHEA:17473]

Pathway: 7,8-dihydroneopterin triphosphate biosynthesis (cofactor biosynthesis) in Streptomyces fagopyri.
